Protein export - Providencia lanzhouensis
KEGG pathway plaz03060
Organism: Providencia lanzhouensis (Prokaryotes > Bacteria > Enterobacteria > Providencia)
Genes are placed on KEGG's reference pathway by orthology. The organism may not use every step.
Class: Genetic Information Processing > Folding, sorting and degradation

Genes:
secY (ACIH2S_18580): (GenBank) preprotein translocase subunit SecY [K03076]
secE (ACIH2S_01780): (GenBank) preprotein translocase subunit SecE [K03073]
secG (ACIH2S_17815): (GenBank) preprotein translocase subunit SecG [K03075]
secD (ACIH2S_03810): (GenBank) protein translocase subunit SecD [K03072]
secF (ACIH2S_03815): (GenBank) protein translocase subunit SecF [K03074]
yajC (ACIH2S_03805): (GenBank) preprotein translocase subunit YajC [K03210]
yidC (ACIH2S_19315): (GenBank) membrane protein insertase YidC [K03217]
secA (ACIH2S_14030): (GenBank) preprotein translocase subunit SecA [K03070; EC 7.4.2.8]
secB (ACIH2S_19100): (GenBank) protein-export chaperone SecB [K03071]
secM (ACIH2S_14035): (GenBank) secA translation cis-regulator SecM [K13301]
ffh (ACIH2S_04815): (GenBank) signal recognition particle protein [K03106; EC 3.6.5.4]
ffs (ACIH2S_04045): (GenBank) signal recognition particle sRNA small type [K01983]
ftsY (ACIH2S_16535): (GenBank) signal recognition particle-docking protein FtsY [K03110]
tatA (ACIH2S_02710): (GenBank) twin-arginine translocase TatA/TatE family subunit [K03116]
tatB (ACIH2S_02715): (GenBank) Sec-independent protein translocase protein TatB [K03117]
tatC (ACIH2S_02720): (GenBank) Sec-independent protein translocase subunit TatC [K03118]
lepB (ACIH2S_13200): (GenBank) signal peptidase I [K03100; EC 3.4.21.89]
lspA (ACIH2S_03145): (GenBank) signal peptidase II [K03101; EC 3.4.23.36]
lspA (ACIH2S_03230): (GenBank) signal peptidase II [K03101; EC 3.4.23.36]
lspA (ACIH2S_03655): (GenBank) signal peptidase II [K03101; EC 3.4.23.36]
